LY6H
Organism: Bos taurus
Protein name: Lymphocyte antigen 6H

Receptors in cell-cell communication lists:
CD36 (Platelet glycoprotein 4): listed by ConnectomeDB2025; inferred from the human pair; PMID 36178190